EMBL GEMs Adhaeribacter aquaticus DSM 16391: Cell Envelope Biosynthesis
Organism: Adhaeribacter aquaticus DSM 16391
103 reactions and 39 genes.
The model file names no subsystems; reactions are grouped by the subsystem or pathway that their identifiers have in BiGG, VMH, KEGG or MetaCyc, so a group may be only a fragment of its pathway.

- Acetoacetyl-ACP + H+ + NADPH <-> (3R)-3-Hydroxyacyl-[acyl-carrier protein] + NADP+ in the cytosol. 3-oxoacyl-[acyl-carrier-protein] reductase (n-C4:0) (EC 1.1.1.100), encoded by WP_026461254.1 or WP_026463167.1 or WP_026463227.1.
- (3R)-3-Hydroxyacyl-[acyl-carrier protein] -> But-2-enoyl-[acyl-carrier protein] + H2O in the cytosol. 3-hydroxyacyl-[acyl-carrier-protein] dehydratase (n-C4:0) (EC 4.2.1.58), no gene assigned.
- But-2-enoyl-[acyl-carrier protein] + H+ + NADH -> Butyryl-ACP (n-C4:0ACP) + NAD+ in the cytosol. Enoyl-[acyl-carrier-protein] reductase (NADH) (n-C4:0) (EC 2.3.1.-), encoded by WP_026462858.1.
- Butyryl-ACP (n-C4:0ACP) + H+ + Malonyl-[acyl-carrier protein] -> 3-Oxohexanoyl-[acyl-carrier protein] + Acyl carrier protein + CO2 in the cytosol. 3-oxoacyl-[acyl-carrier-protein] synthase (n-C6:0) (EC 2.3.1.86), encoded by WP_026462814.1 or WP_026462991.1.
- 3-Oxohexanoyl-[acyl-carrier protein] + H+ + NADPH <-> (R)-3-Hydroxyhexanoyl-[acyl-carrier protein] + NADP+ in the cytosol. 3-oxoacyl-[acyl-carrier-protein] reductase (n-C6:0) (EC 2.3.1.86), encoded by WP_026461254.1 or WP_026463167.1 or WP_026463227.1.
- (R)-3-Hydroxyhexanoyl-[acyl-carrier protein] -> H2O + Trans-Hex-2-enoyl-[acyl-carrier protein] in the cytosol. 3-hydroxyacyl-[acyl-carrier-protein] dehydratase (n-C6:0) (EC 4.2.1.59), no gene assigned.
- H+ + NADH + Trans-Hex-2-enoyl-[acyl-carrier protein] -> Hexanoyl-ACP (n-C6:0ACP) + NAD+ in the cytosol. Enoyl-[acyl-carrier-protein] reductase (NADH) (n-C6:0) (EC 2.3.1.-), encoded by WP_026462858.1.
- H+ + Hexanoyl-ACP (n-C6:0ACP) + Malonyl-[acyl-carrier protein] -> 3-Oxooctanoyl-[acyl-carrier protein] + Acyl carrier protein + CO2 in the cytosol. 3-oxoacyl-[acyl-carrier-protein] synthase (n-C8:0) (EC 2.3.1.86), encoded by WP_026462814.1 or WP_026462991.1.
- 3-Oxooctanoyl-[acyl-carrier protein] + H+ + NADPH <-> (R)-3-Hydroxyoctanoyl-[acyl-carrier protein] + NADP+ in the cytosol. 3-oxoacyl-[acyl-carrier-protein] reductase (n-C8:0) (EC 2.3.1.86), encoded by WP_026461254.1 or WP_026463167.1 or WP_026463227.1.
- (R)-3-Hydroxyoctanoyl-[acyl-carrier protein] -> H2O + Trans-Oct-2-enoyl-[acyl-carrier protein] in the cytosol. 3-hydroxyacyl-[acyl-carrier-protein] dehydratase (n-C8:0) (EC 4.2.1.59), no gene assigned.
- H+ + NADH + Trans-Oct-2-enoyl-[acyl-carrier protein] -> NAD+ + Octanoyl-ACP (n-C8:0ACP) in the cytosol. Enoyl-[acyl-carrier-protein] reductase (NADH) (n-C8:0) (EC 2.3.1.-), encoded by WP_026462858.1.
- H+ + Malonyl-[acyl-carrier protein] + Octanoyl-ACP (n-C8:0ACP) -> 3-Oxodecanoyl-[acyl-carrier protein] + Acyl carrier protein + CO2 in the cytosol. 3-oxoacyl-[acyl-carrier-protein] synthase (n-C10:0) (EC 2.3.1.86), encoded by WP_026462814.1 or WP_026462991.1.
- 3-Oxodecanoyl-[acyl-carrier protein] + H+ + NADPH <-> (R)-3-Hydroxydecanoyl-[acyl-carrier protein] + NADP+ in the cytosol. 3-oxoacyl-[acyl-carrier-protein] reductase (n-C10:0) (EC 2.3.1.86), encoded by WP_026461254.1 or WP_026463167.1 or WP_026463227.1.
- (R)-3-Hydroxydecanoyl-[acyl-carrier protein] -> H2O + Trans-Dec-2-enoyl-[acyl-carrier protein] in the cytosol. 3-hydroxyacyl-[acyl-carrier-protein] dehydratase (n-C10:0) (EC 4.2.1.59), no gene assigned.
- H+ + NADH + Trans-Dec-2-enoyl-[acyl-carrier protein] -> Decanoyl-ACP (n-C10:0ACP) + NAD+ in the cytosol. Enoyl-[acyl-carrier-protein] reductase (NADH) (n-C10:0) (EC 2.3.1.-), encoded by WP_026462858.1.
- Decanoyl-ACP (n-C10:0ACP) + H+ + Malonyl-[acyl-carrier protein] -> 3-Oxododecanoyl-[acyl-carrier protein] + Acyl carrier protein + CO2 in the cytosol. 3-oxoacyl-[acyl-carrier-protein] synthase (n-C12:0) (EC 2.3.1.86), encoded by WP_026462814.1 or WP_026462991.1.
- 3-Oxododecanoyl-[acyl-carrier protein] + H+ + NADPH <-> (R)-3-Hydroxydodecanoyl-[acyl-carrier protein] + NADP+ in the cytosol. 3-oxoacyl-[acyl-carrier-protein] reductase (n-C12:0) (EC 2.3.1.86), encoded by WP_026461254.1 or WP_026463167.1 or WP_026463227.1.
- (R)-3-Hydroxydodecanoyl-[acyl-carrier protein] -> H2O + Trans-Dodec-2-enoyl-[acyl-carrier protein] in the cytosol. 3-hydroxyacyl-[acyl-carrier-protein] dehydratase (n-C12:0) (EC 4.2.1.59), no gene assigned.
- H+ + NADH + Trans-Dodec-2-enoyl-[acyl-carrier protein] -> Dodecanoyl-ACP (n-C12:0ACP) + NAD+ in the cytosol. Enoyl-[acyl-carrier-protein] reductase (NADH) (n-C12:0) (EC 2.3.1.-), encoded by WP_026462858.1.
- Dodecanoyl-ACP (n-C12:0ACP) + H+ + Malonyl-[acyl-carrier protein] -> 3-Oxotetradecanoyl-[acyl-carrier protein] + Acyl carrier protein + CO2 in the cytosol. 3-oxoacyl-[acyl-carrier-protein] synthase (n-C14:0) (EC 2.3.1.86), encoded by WP_026462814.1 or WP_026462991.1.
- 3-Oxotetradecanoyl-[acyl-carrier protein] + H+ + NADPH <-> (R)-3-Hydroxytetradecanoyl-[acyl-carrier protein] + NADP+ in the cytosol. 3-oxoacyl-[acyl-carrier-protein] reductase (n-C14:0) (EC 2.3.1.86), encoded by WP_026461254.1 or WP_026463167.1 or WP_026463227.1.
- (R)-3-Hydroxytetradecanoyl-[acyl-carrier protein] -> H2O + Trans-Tetradec-2-enoyl-[acyl-carrier protein] in the cytosol. 3-hydroxyacyl-[acyl-carrier-protein] dehydratase (n-C14:0) (EC 4.2.1.59), no gene assigned.
- H+ + NADH + Trans-Tetradec-2-enoyl-[acyl-carrier protein] -> Myristoyl-ACP (n-C14:0ACP) + NAD+ in the cytosol. Enoyl-[acyl-carrier-protein] reductase (NADH) (n-C14:0) (EC 2.3.1.-), encoded by WP_026462858.1.
- H+ + Malonyl-[acyl-carrier protein] + Myristoyl-ACP (n-C14:0ACP) -> 3-Oxohexadecanoyl-[acyl-carrier protein] + Acyl carrier protein + CO2 in the cytosol. 3-oxoacyl-[acyl-carrier-protein] synthase (n-C16:0) (EC 2.3.1.86), encoded by WP_026462814.1 or WP_026462991.1.
- 3-Oxohexadecanoyl-[acyl-carrier protein] + H+ + NADPH <-> R-3-hydroxypalmitoyl-[acyl-carrier protein] + NADP+ in the cytosol. 3-oxoacyl-[acyl-carrier-protein] reductase (n-C16:0) (EC 2.3.1.86), encoded by WP_026461254.1 or WP_026463167.1 or WP_026463227.1.
- R-3-hydroxypalmitoyl-[acyl-carrier protein] -> H2O + Trans-Hexadec-2-enoyl-[acyl-carrier protein] in the cytosol. 3-hydroxyacyl-[acyl-carrier-protein] dehydratase (n-C16:0) (EC 4.2.1.59), no gene assigned.
- H+ + NADH + Trans-Hexadec-2-enoyl-[acyl-carrier protein] -> NAD+ + Palmitoyl-ACP (n-C16:0ACP) in the cytosol. Enoyl-[acyl-carrier-protein] reductase (NADH) (n-C16:0) (EC 1.3.1.9), encoded by WP_026462858.1.
- H+ + Malonyl-[acyl-carrier protein] + Palmitoyl-ACP (n-C16:0ACP) -> 3-Oxooctadecanoyl-[acyl-carrier protein] + Acyl carrier protein + CO2 in the cytosol. 3-oxoacyl-[acyl-carrier-protein] synthase (n-C18:0) (EC 2.3.1.41), encoded by WP_026462814.1 or WP_026462991.1.
- 3-Oxooctadecanoyl-[acyl-carrier protein] + H+ + NADPH <-> (R)-3-Hydroxyoctadecanoyl-[acyl-carrier protein] + NADP+ in the cytosol. 3-oxoacyl-[acyl-carrier-protein] reductase (n-C18:0) (EC 1.1.1.100), encoded by WP_026461254.1 or WP_026463167.1 or WP_026463227.1.
- (R)-3-Hydroxyoctadecanoyl-[acyl-carrier protein] -> H2O + Trans-octadec-2-enoyl-[acyl-carrier protein] in the cytosol. 3-hydroxyacyl-[acyl-carrier-protein] dehydratase (n-C18:0) (EC 4.2.1.61), no gene assigned.
- H+ + NADH + Trans-octadec-2-enoyl-[acyl-carrier protein] -> NAD+ + Octadecanoyl-ACP (n-C18:0ACP) in the cytosol. Enoyl-[acyl-carrier-protein] reductase (NADH) (n-C18:0) (EC 1.3.1.9), encoded by WP_026462858.1.
- H+ + NADPH + Trans-octadec-2-enoyl-[acyl-carrier protein] -> NADP+ + Octadecanoyl-ACP (n-C18:0ACP) in the cytosol. Enoyl-[acyl-carrier-protein] reductase (NADPH) (n-C18:0) (EC 1.3.1.10), encoded by WP_026462858.1.
- Acyl carrier protein + ATP + Dodecanoate (n-C12:0) -> AMP + Dodecanoyl-ACP (n-C12:0ACP) + Diphosphate in the cytosol. Acyl-[acyl-carrier-protein] synthetase  (n-C12:0) (EC 6.2.1.), no gene assigned.
- Dodecanoyl-ACP (n-C12:0ACP) + H2O -> Acyl carrier protein + Dodecanoate (n-C12:0) + H+ in the cytosol. Fatty-acyl-ACP hydrolase (EC 3.1.2.21), encoded by WP_026464605.1.
- H2O + Palmitoyl-ACP (n-C16:0ACP) -> Acyl carrier protein + H+ + Hexadecanoate (n-C16:0) in the cytosol. Fatty-acyl-ACP hydrolase (EC 3.1.2.14), encoded by WP_026464605.1.
- H+ + NADPH + Trans-Hexadec-2-enoyl-[acyl-carrier protein] -> NADP+ + Palmitoyl-ACP (n-C16:0ACP) in the cytosol. Enoyl-[acyl-carrier-protein] reductase (NADPH) (n-C16:0) (EC 1.3.1.10), encoded by WP_026462858.1.
- H2O + Myristoyl-ACP (n-C14:0ACP) -> Acyl carrier protein + H+ + Tetradecanoate (n-C14:0) in the cytosol. Fatty-acyl-ACP hydrolase (EC 3.1.2.14), encoded by WP_026464605.1.
- H+ + NADPH + Trans-Tetradec-2-enoyl-[acyl-carrier protein] -> Myristoyl-ACP (n-C14:0ACP) + NADP+ in the cytosol. Enoyl-[acyl-carrier-protein] reductase (NADPH) (n-C14:0) (EC 2.3.1.86), encoded by WP_026462858.1.
- H+ + NADPH + Trans-Dodec-2-enoyl-[acyl-carrier protein] -> Dodecanoyl-ACP (n-C12:0ACP) + NADP+ in the cytosol. Enoyl-[acyl-carrier-protein] reductase (NADPH) (n-C12:0) (EC 2.3.1.86), encoded by WP_026462858.1.
- H+ + NADPH + Trans-Dec-2-enoyl-[acyl-carrier protein] -> Decanoyl-ACP (n-C10:0ACP) + NADP+ in the cytosol. Enoyl-[acyl-carrier-protein] reductase (NADPH) (n-C10:0) (EC 2.3.1.86), encoded by WP_026462858.1.
- Trans-Dec-2-enoyl-[acyl-carrier protein] <-> Cis-dec-3-enoyl-[acyl-carrier protein] (n-C10:1) in the cytosol. Trans-2-decenoyl-ACP isomerase, no gene assigned.
- Cis-dec-3-enoyl-[acyl-carrier protein] (n-C10:1) + H+ + Malonyl-[acyl-carrier protein] -> 3-oxo-cis-dodec-5-enoyl-[acyl-carrier protein] + Acyl carrier protein + CO2 in the cytosol. 3-oxoacyl-[acyl-carrier-protein] synthase (n-C12:1) (EC 2.3.1.41), encoded by WP_026462814.1 or WP_026462991.1.
- 3-oxo-cis-dodec-5-enoyl-[acyl-carrier protein] + H+ + NADPH -> (R)-3-hydroxy-cis-dodec-5-enoyl-[acyl-carrier protein] + NADP+ in the cytosol. 3-oxoacyl-[acyl-carrier-protein] reductase (n-C12:1) (EC 1.1.1.100), encoded by WP_026461254.1 or WP_026463167.1 or WP_026463227.1.
- (R)-3-hydroxy-cis-dodec-5-enoyl-[acyl-carrier protein] -> H2O + Trans-3-cis-5-dodecenoyl-[acyl-carrier protein] in the cytosol. 3-hydroxyacyl-[acyl-carrier-protein] dehydratase (n-C12:1) (EC 4.2.1.61), no gene assigned.
- H+ + NADH + Trans-3-cis-5-dodecenoyl-[acyl-carrier protein] -> Cis-dodec-5-enoyl-[acyl-carrier protein] (n-C12:1) + NAD+ in the cytosol. Enoyl-[acyl-carrier-protein] reductase (NADH) (n-C12:1) (EC 1.3.1.9), encoded by WP_026462858.1.
- Cis-dodec-5-enoyl-[acyl-carrier protein] (n-C12:1) + H+ + Malonyl-[acyl-carrier protein] -> 3-oxo-cis-myristol-7-eoyl-[acyl-carrier protein] + Acyl carrier protein + CO2 in the cytosol. 3-oxoacyl-[acyl-carrier-protein] synthase (n-C14:1) (EC 2.3.1.41), encoded by WP_026462814.1 or WP_026462991.1.
- 3-oxo-cis-myristol-7-eoyl-[acyl-carrier protein] + H+ + NADPH -> (R)-3-hydroxy-cis-myristol-7-eoyl-[acyl-carrier protein] + NADP+ in the cytosol. 3-oxoacyl-[acyl-carrier-protein] reductase (n-C14:1) (EC 1.1.1.100), encoded by WP_026461254.1 or WP_026463167.1 or WP_026463227.1.
- (R)-3-hydroxy-cis-myristol-7-eoyl-[acyl-carrier protein] -> H2O + Trans-3-cis-7-myristoleoyl-[acyl-carrier protein] in the cytosol. 3-hydroxyacyl-[acyl-carrier-protein] dehydratase (n-C14:1) (EC 4.2.1.61), no gene assigned.
- H+ + NADH + Trans-3-cis-7-myristoleoyl-[acyl-carrier protein] -> NAD+ + Cis-tetradec-7-enoyl-[acyl-carrier protein] (n-C14:1) in the cytosol. Enoyl-[acyl-carrier-protein] reductase (NADH) (n-C14:1) (EC 1.3.1.9), encoded by WP_026462858.1.
- H+ + Malonyl-[acyl-carrier protein] + Cis-tetradec-7-enoyl-[acyl-carrier protein] (n-C14:1) -> 3-oxo-cis-palm-9-eoyl-[acyl-carrier protein] + Acyl carrier protein + CO2 in the cytosol. 3-oxoacyl-[acyl-carrier-protein] synthase (n-C16:1) (EC 2.3.1.41), encoded by WP_026462814.1 or WP_026462991.1.
- 3-oxo-cis-palm-9-eoyl-[acyl-carrier protein] + H+ + NADPH -> (R)-3-hydroxy-cis-palm-9-eoyl-[acyl-carrier protein] + NADP+ in the cytosol. 3-oxoacyl-[acyl-carrier-protein] reductase (n-C16:1) (EC 1.1.1.100), encoded by WP_026461254.1 or WP_026463167.1 or WP_026463227.1.
- (R)-3-hydroxy-cis-palm-9-eoyl-[acyl-carrier protein] -> H2O + Trans-3-cis-9-palmitoleoyl-[acyl-carrier protein] in the cytosol. 3-hydroxyacyl-[acyl-carrier-protein] dehydratase (n-C16:1) (EC 4.2.1.61), no gene assigned.
- H+ + NADH + Trans-3-cis-9-palmitoleoyl-[acyl-carrier protein] -> Cis-hexadec-9-enoyl-[acyl-carrier protein] (n-C16:1) + NAD+ in the cytosol. Enoyl-[acyl-carrier-protein] reductase (NADH) (n-C16:1) (EC 1.3.1.9), encoded by WP_026462858.1.
- H+ + Cis-hexadec-9-enoyl-[acyl-carrier protein] (n-C16:1) + Malonyl-[acyl-carrier protein] -> 3-oxo-cis-vacc-11-enoyl-[acyl-carrier protein] + Acyl carrier protein + CO2 in the cytosol. 3-oxoacyl-[acyl-carrier-protein] synthase (n-C18:1) (EC 2.3.1.179), encoded by WP_026462814.1 or WP_026462991.1.
- 3-oxo-cis-vacc-11-enoyl-[acyl-carrier protein] + H+ + NADPH -> (R)-3-hydroxy-cis-vacc-11-enoyl-[acyl-carrier protein] + NADP+ in the cytosol. 3-oxoacyl-[acyl-carrier-protein] reductase (n-C18:1) (EC 1.1.1.100), encoded by WP_026461254.1 or WP_026463167.1 or WP_026463227.1.
- (R)-3-hydroxy-cis-vacc-11-enoyl-[acyl-carrier protein] -> H2O + Trans-3-cis-11-vacceoyl-[acyl-carrier protein] in the cytosol. 3-hydroxyacyl-[acyl-carrier-protein] dehydratase (n-C18:1) (EC 4.2.1.61), no gene assigned.
- H+ + NADH + Trans-3-cis-11-vacceoyl-[acyl-carrier protein] -> NAD+ + Cis-octadec-11-enoyl-[acyl-carrier protein] (n-C18:1) in the cytosol. Enoyl-[acyl-carrier-protein] reductase (NADH) (n-C18:1) (EC 1.3.1.9), encoded by WP_026462858.1.
- H+ + NADPH + Trans-3-cis-11-vacceoyl-[acyl-carrier protein] -> NADP+ + Cis-octadec-11-enoyl-[acyl-carrier protein] (n-C18:1) in the cytosol. Enoyl-[acyl-carrier-protein] reductase (NADPH) (n-C18:1) (EC 1.3.1.10), encoded by WP_026462858.1.
- H2O + Cis-hexadec-9-enoyl-[acyl-carrier protein] (n-C16:1) -> Acyl carrier protein + H+ + Hexadecenoate (n-C16:1) in the cytosol. Fatty-acyl-ACP hydrolase (EC 3.1.2.14), encoded by WP_026464605.1.
- H+ + NADPH + Trans-3-cis-9-palmitoleoyl-[acyl-carrier protein] -> Cis-hexadec-9-enoyl-[acyl-carrier protein] (n-C16:1) + NADP+ in the cytosol. Enoyl-[acyl-carrier-protein] reductase (NADPH) (n-C16:1) (EC 1.3.1.10), encoded by WP_026462858.1.
- H+ + NADPH + Trans-3-cis-7-myristoleoyl-[acyl-carrier protein] -> NADP+ + Cis-tetradec-7-enoyl-[acyl-carrier protein] (n-C14:1) in the cytosol. Enoyl-[acyl-carrier-protein] reductase (NADPH) (n-C14:1) (EC 1.3.1.10), encoded by WP_026462858.1.
- H+ + NADPH + Trans-3-cis-5-dodecenoyl-[acyl-carrier protein] -> Cis-dodec-5-enoyl-[acyl-carrier protein] (n-C12:1) + NADP+ in the cytosol. Enoyl-[acyl-carrier-protein] reductase (NADPH) (n-C12:1) (EC 1.3.1.10), encoded by WP_026462858.1.
- H2O + Octanoyl-ACP (n-C8:0ACP) -> Acyl carrier protein + H+ + Octanoate (n-C8:0) in the cytosol. Fatty-acyl-ACP hydrolase (EC 3.1.2.21), encoded by WP_026464605.1.
- H+ + NADPH + Trans-Oct-2-enoyl-[acyl-carrier protein] -> NADP+ + Octanoyl-ACP (n-C8:0ACP) in the cytosol. Enoyl-[acyl-carrier-protein] reductase (NADPH) (n-C8:0) (EC 2.3.1.86), encoded by WP_026462858.1.
- H+ + NADPH + Trans-Hex-2-enoyl-[acyl-carrier protein] -> Hexanoyl-ACP (n-C6:0ACP) + NADP+ in the cytosol. Enoyl-[acyl-carrier-protein] reductase (NADPH) (n-C6:0) (EC 2.3.1.86), encoded by WP_026462858.1.
- But-2-enoyl-[acyl-carrier protein] + H+ + NADPH -> Butyryl-ACP (n-C4:0ACP) + NADP+ in the cytosol. Enoyl-[acyl-carrier-protein] reductase (NADPH) (n-C4:0) (EC 2.3.1.86), encoded by WP_026462858.1.
- 2 D-Alanine + ATP <-> ADP + D-Alanyl-D-alanine + H+ + Phosphate in the cytosol. D-alanine-D-alanine ligase (reversible) (EC 6.3.2.4), encoded by WP_026463814.1.
- D-Alanyl-D-alanine + ATP + UDP-N-acetylmuramoyl-L-alanyl-D-gamma-glutamyl-meso-2,6-diaminopimelate -> ADP + H+ + Phosphate + UDP-N-acetylmuramoyl-L-alanyl-D-glutamyl-meso-2,6-diaminopimeloyl-D-alanyl-D-alanine in the cytosol. UDP-N-acetylmuramoyl-L-alanyl-D-glutamyl-meso-2,6-diaminopimeloyl-D-alanyl-D-alanine synthetase (EC 6.3.2.10), encoded by WP_026462008.1.
- Undecaprenyl phosphate + UDP-N-acetylmuramoyl-L-alanyl-D-glutamyl-meso-2,6-diaminopimeloyl-D-alanyl-D-alanine -> Undecaprenyl-diphospho-N-acetylmuramoyl-L-alanyl-D-glutamyl-meso-2,6-diaminopimeloyl-D-alanyl-D-alanine + UMP in the cytosol. Phospho-N-acetylmuramoyl-pentapeptide-transferase (meso-2,6-diaminopimelate) (EC 2.7.8.13), encoded by WP_026463782.1.
- UDP-N-acetyl-D-glucosamine + Undecaprenyl-diphospho-N-acetylmuramoyl-L-alanyl-D-glutamyl-meso-2,6-diaminopimeloyl-D-alanyl-D-alanine -> H+ + Undecaprenyl-diphospho-N-acetylmuramoyl-(N-acetylglucosamine)-L-ala-D-glu-meso-2,6-diaminopimeloyl-D-ala-D-ala + UDP in the cytosol. UDP-N-acetylglucosamine-N-acetylmuramyl-(pentapeptide)pyrophosphoryl-undecaprenol N-acetylglucosamine transferase (EC 2.4.1.227), encoded by WP_026463785.1.
- H2O + Tetradecanoyl-CoA (n-C14:0CoA) -> CoA + H+ + Tetradecanoate (n-C14:0) in the cytosol. Fatty-acid-CoA thioesterase (tetradecanoate) (EC 3.1.2.2), encoded by WP_026462339.1.
- ATP [cytosol] + CoA [cytosol] + Dodecanoate (n-C12:0) [periplasm] + H+ [periplasm] -> AMP [cytosol] + Dodecanoyl-CoA (n-C12:0CoA) [cytosol] + H+ [cytosol] + Diphosphate [cytosol]. Fatty-acid-CoA ligase (dodecanoate transport via vectoral Co-A coupling), no gene assigned.
- ATP [cytosol] + CoA [cytosol] + H+ [periplasm] + Tetradecenoate (n-C14:1) [periplasm] -> AMP [cytosol] + H+ [cytosol] + Diphosphate [cytosol] + Tetradecenoyl-CoA (n-C14:1CoA) [cytosol]. Fatty-acid-CoA ligase (tetradecenoate transport via vectoral Co-A coupling), no gene assigned.
- ATP [cytosol] + CoA [cytosol] + H+ [periplasm] + Hexadecanoate (n-C16:0) [periplasm] -> AMP [cytosol] + H+ [cytosol] + Palmitoyl-CoA (n-C16:0CoA) [cytosol] + Diphosphate [cytosol]. Fatty-acid-CoA ligase (hexadecanoate transport via vectoral Co-A coupling), no gene assigned.
- H2O + Palmitoyl-CoA (n-C16:0CoA) -> CoA + H+ + Hexadecanoate (n-C16:0) in the cytosol. Fatty-acid-CoA thioesterase (hexadecanoate) (EC 3.1.2.22), encoded by WP_026462339.1.
- ATP [cytosol] + CoA [cytosol] + H+ [periplasm] + Hexadecenoate (n-C16:1) [periplasm] -> AMP [cytosol] + H+ [cytosol] + Hexadecenoyl-CoA (n-C16:1CoA) [cytosol] + Diphosphate [cytosol]. Fatty-acid-CoA ligase (hexadecenoate transport via vectoral Co-A coupling), no gene assigned.
- H2O + Hexadecenoyl-CoA (n-C16:1CoA) -> CoA + H+ + Hexadecenoate (n-C16:1) in the cytosol. Fatty-acid-CoA thioesterase (hexadecenoate), encoded by WP_026462339.1.
- ATP [cytosol] + CoA [cytosol] + H+ [periplasm] + Octadecanoate (n-C18:0) [periplasm] -> AMP [cytosol] + H+ [cytosol] + Diphosphate [cytosol] + Stearoyl-CoA (n-C18:0CoA) [cytosol]. Fatty-acid-CoA ligase (octadecanoate transport via vectoral Co-A coupling), no gene assigned.
- ATP [cytosol] + CoA [cytosol] + H+ [periplasm] + Octadecenoate (n-C18:1) [periplasm] -> AMP [cytosol] + H+ [cytosol] + Octadecenoyl-CoA (n-C18:1CoA) [cytosol] + Diphosphate [cytosol]. Fatty-acid-CoA ligase (octadecenoate transport via vectoral Co-A coupling), no gene assigned.
- Acetyl-CoA + D-Glucosamine 1-phosphate -> N-Acetyl-D-glucosamine 1-phosphate + CoA + H+ in the cytosol. Glucosamine-1-phosphate N-acetyltransferase (EC 2.3.1.157), encoded by WP_026463603.1.
- N-Acetyl-D-glucosamine 1-phosphate + H+ + UTP -> Diphosphate + UDP-N-acetyl-D-glucosamine in the cytosol. UDP-N-acetylglucosamine diphosphorylase (EC 2.7.7.23), encoded by WP_026463603.1.
- UDP-N-acetyl-D-glucosamine + Undecaprenyl phosphate -> UMP + Undecaprenyl diphospho N-acetyl-glucosamine in the cytosol. UDP-N-acetylglucosamine:undecaprenylphosphate N-acetylglucosamine -1-phosphate transferase, encoded by WP_026464707.1 or WP_051359924.1.
- Phosphoenolpyruvate + UDP-N-acetyl-D-glucosamine -> Phosphate + UDP-N-acetyl-3-O-(1-carboxyvinyl)-D-glucosamine in the cytosol. UDP-N-acetylglucosamine 1-carboxyvinyltransferase (EC 2.5.1.7), encoded by WP_026462822.1 or WP_026463364.1.
- H+ + NADPH + UDP-N-acetyl-3-O-(1-carboxyvinyl)-D-glucosamine -> NADP+ + UDP-N-acetylmuramate in the cytosol. UDP-N-acetylenolpyruvoylglucosamine reductase (EC 1.3.1.98), encoded by WP_026462825.1 or WP_026463366.1.
- L-Alanine + ATP + UDP-N-acetylmuramate -> ADP + H+ + Phosphate + UDP-N-acetylmuramoyl-L-alanine in the cytosol. UDP-N-acetylmuramoyl-L-alanine synthetase (EC 6.3.2.8), encoded by WP_026462650.1 or WP_026463786.1.
- ATP + D-Glutamate + UDP-N-acetylmuramoyl-L-alanine -> ADP + H+ + Phosphate + UDP-N-acetylmuramoyl-L-alanyl-D-glutamate in the cytosol. UDP-N-acetylmuramoyl-L-alanyl-D-glutamate synthetase (EC 6.3.2.9), encoded by WP_026463783.1.
- Meso-2,6-Diaminoheptanedioate + ATP + UDP-N-acetylmuramoyl-L-alanyl-D-glutamate -> ADP + H+ + Phosphate + UDP-N-acetylmuramoyl-L-alanyl-D-gamma-glutamyl-meso-2,6-diaminopimelate in the cytosol. UDP-N-acetylmuramoyl-L-alanyl-D-glutamyl-meso-2,6-diaminopimelate synthetase (EC 6.3.2.13), encoded by WP_026463781.1.
- DTTP + D-Glucose 1-phosphate + H+ -> DTDPglucose + Diphosphate in the cytosol. Glucose-1-phosphate thymidylyltransferase (EC 2.7.7.24), encoded by WP_026463374.1.
- DTDPglucose -> DTDP-4-dehydro-6-deoxy-D-glucose + H2O in the cytosol. DTDPglucose 4,6-dehydratase (EC 4.2.1.46), encoded by WP_026462221.1.
- DTDP-4-dehydro-6-deoxy-D-glucose -> DTDP-4-dehydro-6-deoxy-L-mannose in the cytosol. DTDP-4-dehydrorhamnose 3,5-epimerase (EC 5.1.3.13), encoded by WP_026462009.1.
- DTDP-4-dehydro-6-deoxy-L-mannose + H+ + NADPH -> DTDP-L-rhamnose + NADP+ in the cytosol. DTDP-4-dehydrorhamnose reductase (EC 1.1.1.133), encoded by WP_026461616.1 or WP_034257015.1.
- D-Glucose 1-phosphate + H+ + UTP -> Diphosphate + UDPglucose in the cytosol. UTP-glucose-1-phosphate uridylyltransferase (irreversible) (EC 2.7.7.9), encoded by WP_026461988.1 or WP_026463603.1 or WP_026463805.1.
- H2O + 2 NAD+ + UDPglucose -> 3 H+ + 2 NADH + UDP-D-glucuronate in the cytosol. UDPglucose 6-dehydrogenase (EC 1.1.1.22), encoded by WP_026462953.1.
- D-Fructose 6-phosphate + L-Glutamine -> D-Glucosamine 6-phosphate + L-Glutamate in the cytosol. Glutamine-fructose-6-phosphate transaminase (EC 2.6.1.16), encoded by WP_026462291.1.
- D-Glucosamine 1-phosphate <-> D-Glucosamine 6-phosphate in the cytosol. Phosphoglucosamine mutase (EC 5.4.2.10), no gene assigned.
- D-Glutamate <-> L-Glutamate in the cytosol. Glutamate racemase (EC 5.1.1.3), encoded by WP_026464066.1.
- H2O + Undecaprenyl diphosphate -> H+ + Phosphate + Undecaprenyl phosphate in the cytosol. Undecaprenyl-diphosphatase, encoded by WP_026464553.1 or WP_026464803.1.
- Undecaprenyl phosphate + Uridine 5''-diphospho-{beta}-4-deoxy-4-amino-L-arabinose -> Undecaprenyl phosphate-4-amino-4-deoxy-L-arabinose + UDP in the cytosol. Undecaprenyl phosphate 4-amino-4-deoxy L-arabinose synthase, encoded by WP_026462756.1.
- H2O + Undecaprenyl diphosphate -> H+ + Phosphate + Undecaprenyl phosphate in the extracellular space. Undecaprenyl-diphosphatase (periplasm), encoded by WP_026464803.1.
- H2O + Undecaprenyl diphosphate -> H+ + Phosphate + Undecaprenyl phosphate in the periplasm. Undecaprenyl-diphosphatase (periplasm), encoded by WP_026464553.1.
- UDPgalactose -> UDP-D-galacto-1,4-furanose in the cytosol. UDPgalactopyranose mutase (EC 5.4.99.9), no gene assigned.
- GDP-D-mannose + H2O -> GMP + 2 H+ + D-Mannose 1-phosphate in the cytosol. GDP-mannose phyrophosphatase (EC 3.6.1.21), encoded by WP_026461564.1.
- GDP + H+ + D-Mannose 1-phosphate -> GDP-D-mannose + Phosphate in the cytosol. Mannose-1-phosphate guanylyltransferase (GDP) (EC 2.7.7.22), encoded by WP_026461600.1 or WP_026463373.1.